Organism: Triticum turgidum
Source: MapMan bin assignment (PLAZA 5.0)

Genes assigned to this bin (2):
- TRITD4Av1G060470
- TRITD4Bv1G113840

MapMan bin: Photosynthesis > photophosphorylation > photosystem II > photosynthetic acclimation > non-photochemical quenching (NPQ) > qH-type antenna quenching > NPQ-regulatory protein (SOQ1)
Identifier: 1.1.1.5.3.2.2
Parent bin: Photosynthesis > photophosphorylation > photosystem II > photosynthetic acclimation > non-photochemical quenching (NPQ) > qH-type antenna quenching
